Ethanolamine degradation in Enterococcus termitis

Class: Amine and polyamine degradation. Proteins placed by automatic annotation (unreviewed entries).

Member: ethanolamine ammonia-lyase (EC 4.3.1.7). Genes: eutB (BCR25_02635, A0A1E5H736), eutC (BCR25_02640, A0A1E5H795)
  ethanolamine = acetaldehyde + NH4(+) [RHEA:15313]
